# Ribosome biogenesis in eukaryotes - Metapseudomonas otitidis
KEGG pathway poj03008
Organism: Metapseudomonas otitidis (Prokaryotes > Bacteria > other Gammaproteobacteria > Metapseudomonas)
Derived from the reference map by orthology, which does not show that the pathway is active here.
Class: Genetic Information Processing > Translation

Ribosomes are the cellular factories responsible for making proteins. In eukaryotes, ribosome biogenesis involves the production and correct assembly of four rRNAs and about 80 ribosomal proteins. It requires hundreds of factors not present in the mature particle. In the absence of these proteins, ribosome biogenesis is stalled and cell growth is terminated even under optimal growth conditions. The primary pre-rRNA transcript is assembled into the 90S pre-ribosome, which contains both 40S and 60S assembly factors. Within this complex, the pre-rRNA is cleaved. pre-60S ribosomes are subjected to several sequential processing steps in the nucleoplasm involving numerous assembly intermediates before it is exported to the cytoplasm and matured into the 60S ribosomal subunit. The pre-40S ribosome is matured to the small ribosomal subunit in the cytoplasm by cleavage.

## Genes
- rnc (PtoMrB4_16050): ribonuclease 3 [K03685; EC 3.1.26.3]
- PtoMrB4_49990: serine protein kinase RIO [K07178; EC 2.7.11.1]
- orn (PtoMrB4_50730): oligoribonuclease [K13288; EC 3.1.-.-]
